Chorismate biosynthesis in Tortispora caseinolytica NRRL Y-17796

Class: Metabolic intermediate biosynthesis. Proteins placed by automatic annotation (unreviewed entries).

Sub-pathway: chorismate from D-erythrose 4-phosphate and phosphoenolpyruvate
Step 1 of 7: 3-deoxy-7-phosphoheptulonate synthase (EC 2.5.1.54). Genes: CANCADRAFT_56157 (A0A1E4TL78)
  D-erythrose 4-phosphate + phosphoenolpyruvate + H2O = 7-phospho-2-dehydro-3-deoxy-D-arabino-heptonate + phosphate [RHEA:14717]
Step 6 of 7: 3-phosphoshikimate 1-carboxyvinyltransferase (EC 2.5.1.19); 3-dehydroquinate synthase (EC 4.2.3.4); 3-dehydroquinate dehydratase (EC 4.2.1.10); shikimate dehydrogenase (NADP(+)) (EC 1.1.1.25); shikimate kinase (EC 2.7.1.71). Genes: CANCADRAFT_76748 (A0A1E4TJD1)
  3-phosphoshikimate + phosphoenolpyruvate = 5-O-(1-carboxyvinyl)-3-phosphoshikimate + phosphate [RHEA:21256]
  7-phospho-2-dehydro-3-deoxy-D-arabino-heptonate = 3-dehydroquinate + phosphate [RHEA:21968]
  3-dehydroquinate = 3-dehydroshikimate + H2O [RHEA:21096]
  shikimate + NADP(+) = 3-dehydroshikimate + NADPH + H(+) [RHEA:17737]
  shikimate + ATP = 3-phosphoshikimate + ADP + H(+) [RHEA:13121]
Step 7 of 7: chorismate synthase (EC 4.2.3.5). Genes: CANCADRAFT_69858 (A0A1E4TAZ9)
  5-O-(1-carboxyvinyl)-3-phosphoshikimate = chorismate + phosphate [RHEA:21020]
